Flavobacterium_sp_S1_bc01_testmultiplegenomes (TheMEMOLab/SalmonMicrobialGenomeAtlas_SMGA): Methane metabolism
Organism: Flavobacterium sp. S1
4 reactions and 5 genes.
The model file names no subsystems; reactions are grouped by the subsystem or pathway that their identifiers have in BiGG, VMH, KEGG or MetaCyc, so a group may be only a fragment of its pathway.

1. S hydroxymethylglutathione synthase (R_rxn04791), EC 4.4.1.22
   Reduced glutathione + Formaldehyde ⇌ Hydroxymethylglutathione  (cytosol)
   Genes: unknown gene

2. ATP D fructose 6 phosphate 1 phosphotransferase (R_rxn00545), EC 2.7.1.11
   ATP + D-Fructose 6-phosphate → H+ + ADP + D-Fructose 1,6-bisphosphate  (cytosol)
   Genes: Flavobacterium_sp._S1_bc01__testmultiplegenomes.RAST.CDS.91

3. D Fructose 1 6 bisphosphate 1 phosphohydrolase (R_rxn00549), EC 3.1.3.11
   H2O + D-Fructose 1,6-bisphosphate → Phosphate + D-Fructose 6-phosphate  (cytosol)
   Genes: Flavobacterium_sp._S1_bc01__testmultiplegenomes.RAST.CDS.1819

4. D fructose 1 6 bisphosphate D glyceraldehyde 3 phosphate lyase glycerone phosphate forming (R_rxn00786), EC 4.1.2.13
   D-Fructose 1,6-bisphosphate ⇌ Dihydroxyacetone phosphate + Glyceraldehyde 3-phosphate  (cytosol)
   Genes: Flavobacterium_sp._S1_bc01__testmultiplegenomes.RAST.CDS.1045 or (Flavobacterium_sp._S1_bc01__testmultiplegenomes.RAST.CDS.3688 or Flavobacterium_sp._S1_bc01__testmultiplegenomes.RAST.CDS.3741)